A KEGG organism pathway
Organism: Agrobacterium cucumeris (Prokaryotes > Bacteria > Alphaproteobacteria > Agrobacterium)
Projected from a reference pathway through KEGG orthologs, so not all of it need apply to this organism.

[Reaction sequence 1]
1) Oxaloacetate => Phosphoenolpyruvate. ATP + Oxaloacetate <=> ADP + Phosphoenolpyruvate + CO2 (R00341, EC 4.1.1.49). Catalysed by phosphoenolpyruvate carboxykinase (ATP): KZ699_12940.
2) Phosphoenolpyruvate <=> 2-Phospho-D-glycerate. 2-Phospho-D-glycerate <=> Phosphoenolpyruvate + H2O (R00658, EC 4.2.1.11). Catalysed by enolase 1/2/3: eno (KZ699_05545), KZ699_25030.
3) 2-Phospho-D-glycerate <=> 3-Phospho-D-glycerate (R01518, EC 5.4.2.11, 5.4.2.12). Catalysed by 2,3-bisphosphoglycerate-independent phosphoglycerate mutase: gpmI (KZ699_17480); 2,3-bisphosphoglycerate-dependent phosphoglycerate mutase: KZ699_10180.
4) 3-Phospho-D-glycerate <=> 3-Phospho-D-glyceroyl phosphate. ATP + 3-Phospho-D-glycerate <=> ADP + 3-Phospho-D-glyceroyl phosphate (R01512, EC 2.7.2.3). Catalysed by phosphoglycerate kinase: KZ699_18555.
5) 3-Phospho-D-glyceroyl phosphate <=> D-Glyceraldehyde 3-phosphate. D-Glyceraldehyde 3-phosphate + Orthophosphate + NAD+ <=> 3-Phospho-D-glyceroyl phosphate + NADH + H+ (R01061, EC 1.2.1.12). Catalysed by glyceraldehyde 3-phosphate dehydrogenase (phosphorylating): gap (KZ699_18540).
6) D-Glyceraldehyde 3-phosphate <=> Glycerone phosphate (R01015, EC 5.3.1.1). Catalysed by triosephosphate isomerase (TIM): tpiA (KZ699_06535), tpiA (KZ699_26075).
7) Glycerone phosphate + D-Glyceraldehyde 3-phosphate <=> D-Fructose 1,6-bisphosphate. D-Fructose 1,6-bisphosphate <=> Glycerone phosphate + D-Glyceraldehyde 3-phosphate (R01068, EC 4.1.2.13). Catalysed by fructose-bisphosphate aldolase, class I: KZ699_18560; fructose-bisphosphate aldolase, class II: fba (KZ699_26070).
8) D-Fructose 1,6-bisphosphate => D-Fructose 6-phosphate. D-Fructose 1,6-bisphosphate + H2O <=> D-Fructose 6-phosphate + Orthophosphate (R00762, EC 3.1.3.11). Catalysed by fructose-1,6-bisphosphatase I: KZ699_26065.

[Reaction sequence 2]
1) Pyruvate + Thiamin diphosphate => 2-(alpha-Hydroxyethyl)thiamine diphosphate. Pyruvate + Thiamin diphosphate <=> 2-(alpha-Hydroxyethyl)thiamine diphosphate + CO2 (R00014, EC 1.2.4.1). Catalysed by pyruvate dehydrogenase E1 component subunit alpha: pdhA (KZ699_05555); pyruvate dehydrogenase E1 component subunit beta: KZ699_05560.
2) 2-(alpha-Hydroxyethyl)thiamine diphosphate + Enzyme N6-(lipoyl)lysine <=> [Dihydrolipoyllysine-residue acetyltransferase] S-acetyldihydrolipoyllysine + Thiamin diphosphate (R03270, EC 1.2.4.1). Catalysed by pyruvate dehydrogenase E1 component subunit alpha: pdhA; pyruvate dehydrogenase E1 component subunit beta: KZ699_05560.
3) [Dihydrolipoyllysine-residue acetyltransferase] S-acetyldihydrolipoyllysine <=> Acetyl-CoA + Enzyme N6-(dihydrolipoyl)lysine. Acetyl-CoA + Enzyme N6-(dihydrolipoyl)lysine <=> CoA + [Dihydrolipoyllysine-residue acetyltransferase] S-acetyldihydrolipoyllysine (R02569, EC 2.3.1.12). Catalysed by pyruvate dehydrogenase E2 component (dihydrolipoyllysine-residue acetyltransferase): KZ699_05570.
Alternative to steps 1-3: Pyruvate => Acetyl-CoA. Pyruvate + CoA + NAD+ <=> Acetyl-CoA + CO2 + NADH + H+ (R00209, EC 1.2.1.104). Catalysed by pyruvate dehydrogenase E1 component subunit alpha: pdhA; pyruvate dehydrogenase E1 component subunit beta: KZ699_05560; dihydrolipoyl dehydrogenase: lpdA (KZ699_05580), lpdA (KZ699_11765); pyruvate dehydrogenase E2 component (dihydrolipoyllysine-residue acetyltransferase): KZ699_05570.
4) Enzyme N6-(dihydrolipoyl)lysine <=> Enzyme N6-(lipoyl)lysine. Enzyme N6-(dihydrolipoyl)lysine + NAD+ <=> Enzyme N6-(lipoyl)lysine + NADH + H+ (R07618, EC 1.8.1.4). Catalysed by dihydrolipoyl dehydrogenase: lpdA.

[Reaction sequence 3 (genes listed for only part of it)]
1) alpha-D-Glucose => alpha-D-Glucose 6-phosphate. ATP + alpha-D-Glucose <=> ADP + alpha-D-Glucose 6-phosphate (R01786, EC 2.7.1.2). Catalysed by glucokinase: KZ699_13655.
2) alpha-D-Glucose 6-phosphate <=> D-Fructose 6-phosphate (R13199, EC 5.3.1.9). Catalysed by glucose-6-phosphate isomerase: pgi (KZ699_00390).
3) D-Fructose 6-phosphate => D-Fructose 1,6-bisphosphate. Reaction R00756 or R05805. No gene is listed for this step.
4) D-Fructose 1,6-bisphosphate <=> Glycerone phosphate + D-Glyceraldehyde 3-phosphate. Reaction R01068 (KZ699_18560, fba), as in step 7 of reaction sequence 1.
5) Glycerone phosphate <=> D-Glyceraldehyde 3-phosphate. Reaction R01015 (tpiA), as in step 6 of reaction sequence 1.
6) D-Glyceraldehyde 3-phosphate <=> 3-Phospho-D-glyceroyl phosphate. Reaction R01061 (gap), as in step 5 of reaction sequence 1.
7) 3-Phospho-D-glyceroyl phosphate <=> 3-Phospho-D-glycerate. Reaction R01512 (KZ699_18555), as in step 4 of reaction sequence 1.
8) 3-Phospho-D-glycerate <=> 2-Phospho-D-glycerate. Reaction R01518 (gpmI, KZ699_10180), as in step 3 of reaction sequence 1.
9) 2-Phospho-D-glycerate <=> Phosphoenolpyruvate. Reaction R00658 (eno, KZ699_25030), as in step 2 of reaction sequence 1.
10) Phosphoenolpyruvate => Pyruvate. ATP + Pyruvate <=> ADP + Phosphoenolpyruvate (R00200, EC 2.7.1.40). Catalysed by pyruvate kinase: pyk (KZ699_18680), pyk (KZ699_24250).

[Further reactions]
alpha-D-Glucose <=> beta-D-Glucose (R01602, EC 5.1.3.3). Catalysed by aldose 1-epimerase: KZ699_12205, KZ699_20740, KZ699_23630.
beta-D-Glucose => beta-D-Glucose 6-phosphate. ATP + beta-D-Glucose <=> ADP + beta-D-Glucose 6-phosphate (R01600, EC 2.7.1.2). Catalysed by glucokinase: KZ699_13655.
alpha-D-Glucose 6-phosphate <=> beta-D-Glucose 6-phosphate (R02739, EC 5.3.1.9). Catalysed by glucose-6-phosphate isomerase: pgi.
alpha-D-Glucose 6-phosphate <=> beta-D-Fructose 6-phosphate (R02740, EC 5.3.1.9). Catalysed by glucose-6-phosphate isomerase: pgi.
D-Fructose 6-phosphate <=> D-Fructose 1,6-bisphosphate. Diphosphate + D-Fructose 6-phosphate <=> Orthophosphate + D-Fructose 1,6-bisphosphate (R00764, EC 2.7.1.90). Catalysed by diphosphate-dependent phosphofructokinase: KZ699_09055.
Pyruvate <=> Phosphoenolpyruvate. ATP + Pyruvate + Orthophosphate <=> AMP + Phosphoenolpyruvate + Diphosphate (R00206, EC 2.7.9.1). Catalysed by pyruvate, orthophosphate dikinase: ppdK (KZ699_02520).
Acetate => Acetyl-CoA. ATP + Acetate + CoA <=> AMP + Diphosphate + Acetyl-CoA (R00235, EC 6.2.1.1). Catalysed by acetyl-CoA synthetase: acs (KZ699_12325), acs (KZ699_26050).
Acetaldehyde <=> Acetate. Acetaldehyde + NAD+ + H2O <=> Acetate + NADH + H+ (R00710, EC 1.2.1.3). Catalysed by aldehyde dehydrogenase (NAD+): KZ699_16885.
Acetaldehyde <=> Acetate. Acetaldehyde + NADP+ + H2O <=> Acetate + NADPH + H+ (R00711, EC 1.2.1.-). Catalysed by aldehyde dehydrogenase: KZ699_09560.
Ethanol <=> Acetaldehyde. Ethanol + NADP+ <=> Acetaldehyde + NADPH + H+ (R00746, EC 1.1.1.2). Catalysed by alcohol dehydrogenase (NADP+): KZ699_06250, KZ699_08590.
Ethanol <=> Acetaldehyde. Ethanol + NAD+ <=> Acetaldehyde + NADH + H+ (R00754, EC 1.1.1.1). Catalysed by S-(hydroxymethyl)glutathione dehydrogenase / alcohol dehydrogenase: KZ699_06790, KZ699_16495; alcohol dehydrogenase, propanol-preferring: adhP (KZ699_01635), KZ699_09210.
D-Glucose 1-phosphate <=> alpha-D-Glucose 6-phosphate (R00959, EC 5.4.2.2). Catalysed by phosphoglucomutase: KZ699_20700.

The pathway described above: Glycolysis / Gluconeogenesis - Agrobacterium cucumeris
KEGG pathway acuc00010
Class: Metabolism > Carbohydrate metabolism

[Modules complete in this genome]
Glycolysis, core module involving three-carbon compounds (M00002)
Gluconeogenesis, oxaloacetate => fructose-6P (M00003)
Pyruvate oxidation, pyruvate => acetyl-CoA (M00307)
